One subsystem of EMBL GEMs Lactobacillus oeni DSM 19972, a genome-scale metabolic model of Lactobacillus oeni DSM 19972: 6 reactions and 1 gene.
The model file names no subsystems; reactions are grouped by the subsystem or pathway that their identifiers have in BiGG, VMH, KEGG or MetaCyc, so a group may be only a fragment of its pathway.

1. Adenosine transport via diffusion (extracellular to periplasm)
   Adenosine [extracellular space] <=> Adenosine [periplasm]

2. Benzoate transport via diffusion (extracellular to periplasm)
   Benzoate [extracellular space] <=> Benzoate [periplasm]
   Genes: WP_057895856.1

3. Guanine transport via diffusion (extracellular to periplasm)
   Guanine [extracellular space] <=> Guanine [periplasm]
   Genes: WP_057895856.1

4. Salmochelin S4 Fe III transport via ton system extracellular
   H+ [periplasm] + Salmochelin-S4-Fe-III [extracellular space] => H+ [cytosol] + Salmochelin-S4-Fe-III [periplasm]

5. Toluene  outer membrane porin transport
   Toluene [extracellular space] <=> Toluene [periplasm]
   Genes: WP_057895856.1

6. Uridine transport via diffusion (extracellular to periplasm)
   Uridine [extracellular space] <=> Uridine [periplasm]

Subsystem: Transport, Outer Membrane